Tricarboxylic acid cycle in Hallerella succinigenes

Class: Carbohydrate metabolism. Proteins placed by automatic annotation (unreviewed entries).

Sub-pathway: isocitrate from oxaloacetate
Step 1 of 2: citrate synthase (unknown stereospecificity) (EC 2.3.3.16); citrate (Si)-synthase (EC 2.3.3.1). Genes: BGX16_0335 (A0A2M9A3Y9)
  oxaloacetate + acetyl-CoA + H2O = citrate + CoA + H(+) [RHEA:16845]
Step 2 of 2: aconitate hydratase (EC 4.2.1.3). Genes: BGX16_2513 (A0A2M9A9T8)
  citrate = D-threo-isocitrate [RHEA:10336]
